MapMan bin: Coenzyme metabolism > NAD/NADP biosynthesis > de-novo pathway > quinolinate synthase
Species: Durio zibethinus
Database: MapMan bin assignment (PLAZA 5.0)
Identifier: 7.9.1.2
Parent bin: Coenzyme metabolism > NAD/NADP biosynthesis > de-novo pathway

Genes assigned to this bin (1):
- Duzib205G0335
